L-proline biosynthesis in Rhodoblastus sphagnicola

Class: Amino-acid biosynthesis. Proteins placed by automatic annotation (unreviewed entries).

Sub-pathway: L-glutamate 5-semialdehyde from L-glutamate
Step 1 of 2: glutamate 5-kinase (EC 2.7.2.11). Genes: proB (CCR94_10710, A0A2S6N8K7)
  L-glutamate + ATP = L-glutamyl 5-phosphate + ADP [RHEA:14877]
Step 2 of 2: glutamate-5-semialdehyde dehydrogenase (EC 1.2.1.41). Genes: proA (CCR94_10700, A0A2S6N8J5)
  L-glutamate 5-semialdehyde + phosphate + NADP(+) = L-glutamyl 5-phosphate + NADPH + H(+) [RHEA:19541]

Sub-pathway: L-proline from L-glutamate 5-semialdehyde
Step 1 of 1: pyrroline-5-carboxylate reductase (EC 1.5.1.2). Genes: proC (CCR94_03805, A0A2S6NDX3)
  L-proline + NADP(+) = (S)-1-pyrroline-5-carboxylate + NADPH + 2 H(+) [RHEA:14109]
  L-proline + NAD(+) = (S)-1-pyrroline-5-carboxylate + NADH + 2 H(+) [RHEA:14105]
